Type II secretion/Type IV pili in Lentzea guizhouensis DHS C013

Genome GCF_001701025.1 (Actinomycetota); 2 of 27 orthologous groups present.

- GspO, Type II secretion system/type IV prepilin peptidase GspO/PulO/PilD (COG1989): BBK82_RS07810 (WP_237048080.1, 199 aa)
- PilF, Type IV pilus assembly pilotin PilF, contains TPR repeats (COG3063): BBK82_RS08265 (WP_237048090.1, 712 aa), BBK82_RS12945 (WP_065915240.1, 135 aa), BBK82_RS26140 (WP_065921354.1, 794 aa), BBK82_RS40095 (WP_065919592.1, 896 aa), BBK82_RS41195 (WP_218920499.1, 388 aa), BBK82_RS53495 (WP_218920544.1, 608 aa)
Not found in this genome: EpsS (COG6003), FimT (COG4970), GspC (COG3031), GspD (COG1450), GspE (COG2804), GspF (COG1459), GspL (COG4972), GspM (COG3166), GspN (COG6001), GspO (COG2165), GspS (COG6002), ComE (COG4796), PulJ (COG4795), PilO (COG3167), FimV (COG3170), PilA (COG4969), PilE (COG4968), PilJ (COG6004), PilT (COG2805), PilV (COG4967), PilW (COG4966), PilX (COG4726), PilY1 (COG3419), PilX2 (COG6006), PilY2 (COG6005)
